# Photosynthesis > photophosphorylation > photosystem II > assembly > psbA-translation activator (HCF173)

Organism: Vanilla planifolia
Source: MapMan bin assignment (PLAZA 5.0)

Genes assigned to this bin (1):
- HPP92_015272

Identifier: 1.1.1.3.19
Parent bin: Photosynthesis > photophosphorylation > photosystem II > assembly
